MapMan bin: RNA processing > pre-mRNA splicing > U2-type-intron-specific major spliceosome > U4/U6 U5 small nuclear ribonucleoprotein particle (snRNP) > protein factor (snRNP27)
Species: Oryza alta
Database: MapMan bin assignment (PLAZA 5.0)
Identifier: 16.2.1.5.1
Parent bin: RNA processing > pre-mRNA splicing > U2-type-intron-specific major spliceosome > U4/U6 U5 small nuclear ribonucleoprotein particle (snRNP)

Genes assigned to this bin (2):
- GWHGAZTO018343
- GWHGAZTO069885
